Organism: Acinetobacter tianfuensis. Proteins placed by automatic annotation (unreviewed entries).

Sub-pathway: prephenate from chorismate
Step 1 of 1: chorismate mutase (EC 5.4.99.5); prephenate dehydratase (EC 4.2.1.51). Genes: pheA (D7V32_09265, A0A3A8EM76)
  chorismate = prephenate [RHEA:13897]
  prephenate + H(+) = 3-phenylpyruvate + CO2 + H2O [RHEA:21648]

Pathway: prephenate biosynthesis (metabolic intermediate biosynthesis) in Acinetobacter tianfuensis.
